Transport, Outer Membrane in Mycobacterium litorale F4
Subsystem of EMBL GEMs Mycobacterium litorale F4, a genome-scale metabolic model of Mycobacterium litorale F4. It holds 8 reactions and 2 genes.
The model file names no subsystems; reactions are grouped by the subsystem or pathway that their identifiers have in BiGG, VMH, KEGG or MetaCyc, so a group may be only a fragment of its pathway.

- 3,4-Dihydroxybenzoate [extracellular space] ⇌ 3,4-Dihydroxybenzoate [periplasm]. 3,4DHBZt2, no gene assigned.
- 3-Oxoadipate [extracellular space] ⇌ 3-Oxoadipate [periplasm]. 3OXOADPt LPAREN ex RPAREN, no gene assigned.
- 4-Hydroxybenzoate [extracellular space] ⇌ 4-Hydroxybenzoate [periplasm]. 4-Hydroxybenzoate transport (extracellular), no gene assigned.
- Arsenate [extracellular space] ⇌ Arsenate [periplasm]. Arsenate transporter (extracellular to periplasm), no gene assigned.
- Choline sulfate [extracellular space] ⇌ Choline sulfate [periplasm]. CHOLS LPAREN ex RPAREN, encoded by WP_078019425.1.
- 4-Hydroxyphenylacetate [extracellular space] ⇌ 4-Hydroxyphenylacetate [periplasm]. 4-hydroxyphenylacetate transport via diffusion (extracellular to periplasm), encoded by WP_078018383.1.
- Isobutyrate [extracellular space] ⇌ Isobutyrate [periplasm]. Isobutyrate transport via diffusion (extracellular to periplasm), no gene assigned.
- Vanillate [extracellular space] ⇌ Vanillate [periplasm]. Vanillate transport via diffusion  extracellular to periplasm, no gene assigned.